Organism: Bacteroides acidifaciens. Proteins placed by automatic annotation (unreviewed entries).

Sub-pathway: (S)-dihydroorotate from bicarbonate
Step 1 of 3: carbamoyl-phosphate synthase (glutamine-hydrolyzing) (EC 6.3.5.5); glutaminase (EC 3.5.1.2). Genes: carA (E5356_02215, A0A4S2B2V8)
  hydrogencarbonate + L-glutamine + 2 ATP + H2O = carbamoyl phosphate + L-glutamate + 2 ADP + phosphate + 2 H(+) [RHEA:18633]
  L-glutamine + H2O = L-glutamate + NH4(+) [RHEA:15889]
Step 2 of 3: aspartate carbamoyltransferase (EC 2.1.3.2). Genes: pyrB (E5356_12910, A0A3L8A625)
  carbamoyl phosphate + L-aspartate = N-carbamoyl-L-aspartate + phosphate + H(+) [RHEA:20013]

Sub-pathway: orotate from (S)-dihydroorotate (NAD(+) route)
Step 1 of 1: dihydroorotate dehydrogenase (NAD(+)) (EC 1.3.1.14). Genes: pyrD (E5356_18515, A0A3L7YZL1)
  (S)-dihydroorotate + NAD(+) = orotate + NADH + H(+) [RHEA:13513]
  (S)-dihydroorotate + A = orotate + AH2 [RHEA:18073]

Sub-pathway: UMP from orotate
Step 1 of 2: orotate phosphoribosyltransferase (EC 2.4.2.10). Genes: pyrE (E5356_06710, A0A3L8AFW9)
  orotidine 5'-phosphate + diphosphate = orotate + 5-phospho-alpha-D-ribose 1-diphosphate [RHEA:10380]
Step 2 of 2: orotidine-5'-phosphate decarboxylase (EC 4.1.1.23). Genes: pyrF (E5356_08975, A0A4S2ATF4)
  orotidine 5'-phosphate + H(+) = UMP + CO2 [RHEA:11596]

Not placed at a step:
Member: dihydrouracil dehydrogenase (NAD(+)) (EC 1.3.1.1). Genes: E5356_14880 (A0A4S2AHH9)
  5,6-dihydrouracil + NAD(+) = uracil + NADH + H(+) [RHEA:20189]
  5,6-dihydrothymine + NAD(+) = thymine + NADH + H(+) [RHEA:28791]
Other members. Genes: pyrK (E5356_18520, A0A3L7Z2Y4)

Pathway: UMP biosynthesis via de novo pathway (pyrimidine metabolism) in Bacteroides acidifaciens.
